One subsystem of KBase model GCF_000193375.1, a genome-scale metabolic model of Thermoproteus uzoniensis 768-20: 4 reactions and 2 genes.
The model file names no subsystems; reactions are grouped by the subsystem or pathway that their identifiers have in BiGG, VMH, KEGG or MetaCyc, so a group may be only a fragment of its pathway.

1. 3-Hydroxyphenylacetate,NADH:oxygen oxidoreductase (3-hydroxylating), EC 1.14.13.3, 1.14.14.9
   NADH + O2 + H+ + 3-Hydroxyphenylacetate -> H2O + NAD + Homoprotocatechuate  (cytosol)
   Genes: TUZN_RS04555

2. 4-hydroxyphenylacetate,NADH:oxygen oxidoreductase (3-hydroxylating), EC 1.14.13.3, 1.14.14.9
   NADH + O2 + H+ + 4-Hydroxyphenylacetate -> H2O + NAD + Homoprotocatechuate  (cytosol)
   Genes: TUZN_RS04555

3. 5-Oxopent-3-ene-1,2,5-tricarboxylate carboxy-lyase, EC 4.1.1.68
   H+ + 5-Carboxy-2-oxohept-3-enedioate -> CO2 + 2-Hydroxyhepta-2,4-dienedioate  (cytosol)
   Genes: TUZN_RS04880

4. rxn02885, EC 5.3.2.M1, 5.3.3.-
   2-Hydroxyhepta-2,4-dienedioate -> 2-Oxohept-3-enedioate  (cytosol)
   Genes: TUZN_RS04880

Subsystem: Tyrosine metabolism